# Galactose metabolism - Natrinema versiforme
KEGG pathway nvr00052
Organism: Natrinema versiforme (Prokaryotes > Archaea > Methanobacteriota > Natrinema)
Genes are placed on KEGG's reference pathway by orthology. The organism may not use every step.
Class: Metabolism > Carbohydrate metabolism

Reactions:
  UDP-alpha-D-galactose <=> UDP-glucose. UDP-glucose <=> UDP-alpha-D-galactose (R00291, EC 5.1.3.2). Catalysed by UDP-glucose 4-epimerase: FEJ81_03910, FEJ81_07085, FEJ81_08885.
  D-Galactonate => 2-Dehydro-3-deoxy-D-galactonate. D-Galactonate <=> 2-Dehydro-3-deoxy-D-galactonate + H2O (R03033, EC 4.2.1.140, 4.2.1.6). Catalysed by galactonate dehydratase: dgoD (FEJ81_21720), dgoD (FEJ81_21745); gluconate/galactonate dehydratase: FEJ81_08260, FEJ81_09005, FEJ81_09055, FEJ81_21985.
  2-Dehydro-3-deoxy-6-phospho-D-galactonate => D-Glyceraldehyde 3-phosphate. 2-Dehydro-3-deoxy-6-phospho-D-galactonate <=> Pyruvate + D-Glyceraldehyde 3-phosphate (R01064, EC 4.1.2.55). Catalysed by 2-dehydro-3-deoxy-phosphogluconate/2-dehydro-3-deoxy-6-phosphogalactonate aldolase: FEJ81_09000.
  alpha-D-Glucose <=> alpha-D-Glucose 6-phosphate. ATP + alpha-D-Glucose <=> ADP + alpha-D-Glucose 6-phosphate (R01786, EC 2.7.1.2). Catalysed by glucokinase: FEJ81_03585.
  Sucrose => D-Glucose + D-Fructose. Sucrose + H2O <=> D-Fructose + D-Glucose (R00801, EC 3.2.1.10). Catalysed by oligo-1,6-glucosidase: FEJ81_22320.
  D-Glucose 1-phosphate <=> alpha-D-Glucose 6-phosphate (R00959, EC 5.4.2.2). Catalysed by phosphomannomutase / phosphoglucomutase: glmM (FEJ81_00460).

Other genes on the map:
  FEJ81_08200: Gfo/Idh/MocA family oxidoreductase [K28892; EC 1.1.1.376]
  FEJ81_03770: sugar kinase [K28886; EC 2.7.1.178, 2.7.1.58]

Modules complete in this genome:
  Galactonate degradation, De Ley-Doudoroff pathway, galactonate => glycerate-3P (M00552)
